Pathway: Vancomycin resistance - Desulfurella acetivorans
KEGG pathway dav01502
Organism: Desulfurella acetivorans (Prokaryotes > Bacteria > Campylobacterota > Desulfurella)
Projected from a reference pathway through KEGG orthologs, so not all of it need apply to this organism.
Class: Human Diseases > Drug resistance: antimicrobial

Genes:
  DESACE_03235: D-alanine--D-alanine ligase [K01921; EC 6.3.2.4]
  DESACE_02045: alanine racemase [K01775; EC 5.1.1.1]
  DESACE_03005: hypothetical protein [K01929; EC 6.3.2.10]
  mraY (DESACE_03000): phospho-N-acetylmuramoyl-pentapeptide-transferase [K01000; EC 2.7.8.13]
  DESACE_03810: hypothetical protein [K02563; EC 2.4.1.227]
